Sulfur metabolism - Phragmites australis (common reed)
KEGG pathway paua00920
Organism: Phragmites australis (common reed) (Eukaryotes > Plants > Monocots > Grass family)
Projected from a reference pathway through KEGG orthologs, so not all of it need apply to this organism.
Class: Metabolism > Energy metabolism

[Assimilatory sulfate reduction, plants, sulfate => H2S (module M00987, complete in this genome)]
Step 1: Sulfate <=> Adenylyl sulfate. ATP + Sulfate <=> Diphosphate + Adenylyl sulfate (R00529, EC 2.7.7.4). Catalysed by 3'-phosphoadenosine 5'-phosphosulfate synthase: 133889302, 133913284, 133915473, 133923831.
Step 2: Adenylyl sulfate => Sulfite. AMP + Sulfite + Glutathione disulfide <=> Adenylyl sulfate + 2 Glutathione (R05717, EC 1.8.4.9). Catalysed by adenylyl-sulfate reductase (glutathione): 133890698, 133892505.
Step 3: Sulfite <=> Hydrogen sulfide. Hydrogen sulfide + 6 Oxidized ferredoxin + 3 H2O <=> Sulfite + 6 Reduced ferredoxin + 6 H+ (R00859, EC 1.8.7.1). Catalysed by sulfite reductase (ferredoxin): 133884609, 133929174.

[Cysteine biosynthesis, serine => cysteine (module M00021, complete in this genome)]
Step 1: L-Serine => O-Acetyl-L-serine. L-Serine + Acetyl-CoA <=> O-Acetyl-L-serine + CoA (R00586, EC 2.3.1.30). Catalysed by serine O-acetyltransferase: 133885692, 133908623, 133910929, 133911525, 133912888, 133916730, 133919547, 133929889.
Step 2: O-Acetyl-L-serine + Hydrogen sulfide => L-Cysteine. O-Acetyl-L-serine + Hydrogen sulfide <=> L-Cysteine + Acetate (R00897, EC 2.5.1.47). Catalysed by cysteine synthase: 133905210, 133905876, 133908832, 133916641, 133922392, 133924209, 133926243, 133926905, 133930858; L-3-cyanoalanine synthase/ cysteine synthase: 133923895.

[Further reactions]
- Adenylyl sulfate => 3'-Phosphoadenylyl sulfate. ATP + Adenylyl sulfate <=> ADP + 3'-Phosphoadenylyl sulfate (R00509, EC 2.7.1.25). Catalysed by adenylylsulfate kinase: 133887477, 133890641, 133892598, 133899935, 133911846, 133916693; 3'-phosphoadenosine 5'-phosphosulfate synthase: 133889302, 133913284, 133915473, 133923831.
- Sulfate <=> Adenylyl sulfate. ADP + Sulfate <=> Orthophosphate + Adenylyl sulfate (R00530, EC 2.7.7.5). Catalysed by sulfate adenylyltransferase (ADP) / adenylylsulfatase: 133924653.
- Adenylyl sulfate => Sulfate. Adenylyl sulfate + H2O <=> AMP + Sulfate (R00531, EC 3.6.2.1). Catalysed by sulfate adenylyltransferase (ADP) / adenylylsulfatase: 133924653.
- 3'-Phosphoadenylyl sulfate => Adenylyl sulfate. 3'-Phosphoadenylyl sulfate + H2O <=> Adenylyl sulfate + Orthophosphate (R00508, EC 3.1.3.7). Catalysed by 3'(2'), 5'-bisphosphate nucleotidase: 133891024, 133920035; 3'(2'), 5'-bisphosphate nucleotidase / inositol polyphosphate 1-phosphatase: 133904845.
- Sulfite => Sulfate. Sulfite + Oxygen + H2O <=> Sulfate + Hydrogen peroxide (R00533, EC 1.8.3.1). Catalysed by sulfite oxidase: 133895554, 133899011, 133906219.
- S-Sulfanylglutathione => Sulfite. S-Sulfanylglutathione + Oxygen + H2O <=> Glutathione + Sulfite (R08678, EC 1.13.11.18). Catalysed by sulfur dioxygenase: 133908434, 133908437, 133917469.
- Methanethiol => Hydrogen sulfide. Methanethiol + Oxygen + H2O <=> Hydrogen sulfide + Formaldehyde + Hydrogen peroxide (R01851, EC 1.8.3.4). Catalysed by methanethiol oxidase: 133909455, 133927245.
- Thiosulfate => Sulfite. Thiosulfate + Cyanide ion <=> Sulfite + Thiocyanate (R01931, EC 2.8.1.1). Catalysed by thiosulfate/3-mercaptopyruvate sulfurtransferase: 133904736, 133906232, 133918422, 133922619.

[Modules complete in this genome]
- Cysteine biosynthesis, serine => cysteine (M00021)
- Assimilatory sulfate reduction, plants, sulfate => H2S (M00987)
